Pathway: Caffeine metabolism - Phalacrocorax aristotelis (European shag)
KEGG pathway parx00232
Organism: Phalacrocorax aristotelis (European shag) (Eukaryotes > Animals > Birds > other Neoaves)
Genes are placed on KEGG's reference pathway by orthology. The organism may not use every step.
Only part of this genome's gene assignments is listed here.
Class: Metabolism > Biosynthesis of other secondary metabolites

[Reactions]
- 1-Methylxanthine => 1-Methyluric acid. 1-Methylxanthine + H2O + Oxygen <=> 1-Methyluric acid + Hydrogen peroxide (R07942, EC 1.17.3.2). Catalysed by xanthine dehydrogenase/oxidase: XDH (142055154).
- 1,3,7-Trimethyluric acid => 3,6,8-Trimethylallantoin. 1,3,7-Trimethyluric acid + Oxygen + 2 H2O <=> 3,6,8-Trimethylallantoin + CO2 + Hydrogen peroxide (R07981, EC 1.7.3.3). Catalysed by urate oxidase: 142058396.
- 1,7-Dimethylxanthine => 1,7-Dimethyluric acid. 1,7-Dimethylxanthine + Oxygen + H2O <=> 1,7-Dimethyluric acid + Hydrogen peroxide (R07977, EC 1.17.3.2). Catalysed by xanthine dehydrogenase/oxidase: XDH.
- Theobromine => 3,7-Dimethyluric acid. Theobromine + H2O + Oxygen <=> 3,7-Dimethyluric acid + Hydrogen peroxide (R07978, EC 1.17.3.2). Catalysed by xanthine dehydrogenase/oxidase: XDH.
- 7-Methylxanthine => 7-Methyluric acid. 7-Methylxanthine + Oxygen + H2O <=> 7-Methyluric acid + Hydrogen peroxide (R07979, EC 1.17.3.2). Catalysed by xanthine dehydrogenase/oxidase: XDH.
